Organism: Homo sapiens
Evidence: text mining, prediction, high-throughput screens or automatic expansion of pathway diagrams; not curated as such by hand

Text-mined or predicted regulation:
1. E2F4 (Transcription factor E2F4) regulates transcription of [this gene product] [HTRIdb, PAZAR, DoRothEA confidence D; PMID 17531812]
2. Transcription factors without a cited paper, each regulates transcription of [this gene product]: CEBPA [ARACNe-GTEx, PAZAR, DoRothEA confidence D]; E2F1, ETS1, FOXA1, HNF4A, MITF, RUNX1, STAT1, TFAP2C [PAZAR, DoRothEA confidence D]

Intercellular roles and location: intracellular, receptor, transmembrane

Target: SLC25A16
Identifier: P16260
Protein name: Mitochondrial coenzyme A transporter SLC25A16